Pathway: Aminoacyl-tRNA biosynthesis - Acetivibrio thermocellus ATCC 27405
KEGG pathway cth00970
Organism: Acetivibrio thermocellus ATCC 27405 (Prokaryotes > Bacteria > Clostridia > Acetivibrio)
Genes are placed on KEGG's reference pathway by orthology. The organism may not use every step.
Class: Genetic Information Processing > Translation

Reactions:
* L-Glutamate => L-Glutamyl-tRNA(Gln). ATP + L-Glutamate + tRNA(Gln) <=> AMP + Diphosphate + L-Glutamyl-tRNA(Gln) (R03651, EC 6.1.1.24). Catalysed by nondiscriminating glutamyl-tRNA synthetase: Cthe_0648.
* L-Glutamate => L-Glutamyl-tRNA(Glu). tRNA(Glu) + L-Glutamate + ATP <=> L-Glutamyl-tRNA(Glu) + Diphosphate + AMP (R05578, EC 6.1.1.24). Catalysed by nondiscriminating glutamyl-tRNA synthetase: Cthe_0648.

Other genes on the map:
* Cthe_R0011: tRNA-Ala [K14218]
* Cthe_R0040: tRNA-Ala [K14218]
* Cthe_R0067: tRNA-Ala [K14218]
* Cthe_R0004: tRNA-Arg [K14219]
* Cthe_R0044: tRNA-Arg [K14219]
* Cthe_R0045: tRNA-Arg [K14219]
* Cthe_R0052: tRNA-Arg [K14219]
* Cthe_R0017: tRNA-Asn [K14220]
* Cthe_R0070: tRNA-Asn [K14220]
* Cthe_R0029: tRNA-Asp [K14221]
* Cthe_R0063: tRNA-Asp [K14221]
* Cthe_R0026: tRNA-Cys [K14222]
* Cthe_R0007: tRNA-Gln [K14223]
* Cthe_R0024: tRNA-Gln [K14223]
* Cthe_R0012: tRNA-Glu [K14224]
* Cthe_R0050: tRNA-Glu [K14224]
* Cthe_R0062: tRNA-Glu [K14224]
* Cthe_R0001: tRNA-Gly [K14225]
* Cthe_R0002: tRNA-Gly [K14225]
* Cthe_R0003: tRNA-Gly [K14225]
* Cthe_R0027: tRNA-Gly [K14225]
* Cthe_R0032: tRNA-Gly [K14225]
* Cthe_R0006: tRNA-His [K14226]
* Cthe_R0055: tRNA-Ile [K14227]
* Cthe_R0005: tRNA-Leu [K14228]
* Cthe_R0010: tRNA-Leu [K14228]
* Cthe_R0018: tRNA-Leu [K14228]
* Cthe_R0022: tRNA-Leu [K14228]
* Cthe_R0047: tRNA-Leu [K14228]
* Cthe_R0008: tRNA-Lys [K14229]
* Cthe_R0009: tRNA-Lys [K14229]
* Cthe_R0061: tRNA-Lys [K14229]
* Cthe_R0016: tRNA-Met [K14230]
* Cthe_R0019: tRNA-Met [K14230]
* Cthe_R0048: tRNA-Met [K14230]
* Cthe_R0049: tRNA-Met [K14230]
* Cthe_R0020: tRNA-Phe [K14231]
* Cthe_R0028: tRNA-Phe [K14231]
* Cthe_R0013: tRNA-Pro [K14232]
* Cthe_R0025: tRNA-Pro [K14232]
* Cthe_R0036: tRNA-Pro [K14232]
* Cthe_R0037: tRNA-Ser [K14233]
* Cthe_R0042: tRNA-Ser [K14233]
* Cthe_R0043: tRNA-Ser [K14233]
* Cthe_R0046: tRNA-Ser [K14233]
* Cthe_R0023: tRNA-Thr [K14234]
* Cthe_R0031: tRNA-Thr [K14234]
* Cthe_R0034: tRNA-Thr [K14234]
* Cthe_R0064: tRNA-Thr [K14234]
* Cthe_R0014: tRNA-Trp [K14235]
* Cthe_R0021: tRNA-Tyr [K14236]
* Cthe_R0065: tRNA-Tyr [K14236]
* Cthe_R0030: tRNA-Val [K14237]
* Cthe_R0035: tRNA-Val [K14237]
* Cthe_R0051: tRNA-Val [K14237]
* Cthe_R0071: tRNA-Val [K14237]
* Cthe_1032: glutamyl-tRNA(Gln) amidotransferase,
* Cthe_1541: glutamyl-tRNA(Gln) amidotransferase,
* Cthe_1031: glutamyl-tRNA(Gln) amidotransferase,
* Cthe_1540: glutamyl-tRNA(Gln) amidotransferase,
* Cthe_1033: glutamyl-tRNA(Gln) amidotransferase,
